Lipoprotein biosynthesis (diacylglyceryl transfer) in Gracilibacillus ureilyticus

Class: Protein modification. Proteins placed by automatic annotation (unreviewed entries).

Member: phosphatidylglycerol--prolipoprotein diacylglyceryl transferase (EC 2.5.1.145). Genes: lgt (SAMN04487944_110115, A0A1H9S7B5)
  L-cysteinyl-[prolipoprotein] + a 1,2-diacyl-sn-glycero-3-phospho-(1'-sn-glycerol) = an S-1,2-diacyl-sn-glyceryl-L-cysteinyl-[prolipoprotein] + sn-glycerol 1-phosphate + H(+) [RHEA:56712]
